One subsystem of EMBL GEMs Aeromicrobium erythreum AR18, a genome-scale metabolic model of Aeromicrobium erythreum AR18: 3 reactions and 4 genes.
The model file names no subsystems; reactions are grouped by the subsystem or pathway that their identifiers have in BiGG, VMH, KEGG or MetaCyc, so a group may be only a fragment of its pathway.

reaction | equation | compartment | EC | gene rule | PMID
Murein D,D-carboxypeptidase (murein5p3p) (periplasm) | H2O + Two linked disacharide pentapeptide and tripeptide murein units (uncrosslinked, middle of chain) → D-Alanine + Two linked disacharide tetrapeptide and tripeptide murein units (uncrosslinked, middle of chain) | periplasm | 3.4.16.4 | WP_083516477.1 | -
Murein polymerizing transglycosylase | 2 Undecaprenyl-diphospho-N-acetylmuramoyl-(N-acetylglucosamine)-L-ala-D-glu-meso-2,6-diaminopimeloyl-D-ala-D-ala [cytosol] → 2 H+ [cytosol] + 2 Undecaprenyl diphosphate [cytosol] + Two linked disacharide pentapeptide murein units (uncrosslinked, middle of chain) [periplasm] | several | - | WP_067858290.1 or WP_067860736.1 | -
Murein crosslinking transpeptidase 1B:(A2pm->A2pm) (periplasm) | Two linked disacharide pentapeptide murein units (uncrosslinked, middle of chain) → D-Alanyl-D-alanine + Two disacharide linked murein units, pentapeptide corsslinked tripeptide (A2pm->A2pm) (middle of chain) | periplasm | - | WP_067860878.1 | -

Genes: WP_067860878.1, WP_083516477.1, WP_067858290.1, WP_067860736.1

Subsystem: Murein Biosynthesis